Clusters of the STRING functional association network
Organism: Henningerozyma blattae CBS 6284

Mixed, incl. Calcium-mediated signaling, and Myosin II complex: TBLA0A01790, TBLA0A02270, TBLA0A10370, TBLA0A10470, TBLA0B01170, TBLA0B02400, TBLA0B04980, TBLA0C01320, TBLA0D05010, TBLA0E03640, TBLA0E04600, TBLA0G02130, TBLA0H01560, TBLA0H02460, TBLA0I03160
Myosin II complex, and Glyoxalase III activity: TBLA0A01790, TBLA0A02270, TBLA0A10470, TBLA0B04980, TBLA0E03640, TBLA0H02460
Ca2+ pathway, and Calcineurin activates NFAT: TBLA0A10370, TBLA0B01170, TBLA0E04600, TBLA0G02130, TBLA0I03160
Calcium transport, and Calcium channel activity: TBLA0B06050, TBLA0B08460, TBLA0C00190, TBLA0C04010, TBLA0F02010, TBLA0G02200, TBLA0H02290
Budding cell apical bud growth: TBLA0A03570, TBLA0D00220, TBLA0E03740, TBLA0F01580, TBLA0G03480, TBLA0I03140
Energy dependent regulation of mTOR by LKB1-AMPK, and PPM-type phosphatase-like domain: TBLA0A01530, TBLA0A03130, TBLA0A03190, TBLA0A08910, TBLA0A09940, TBLA0B00815, TBLA0B01830, TBLA0B01990, TBLA0B03860, TBLA0B09660, TBLA0C01750, TBLA0C04600, TBLA0C05140, TBLA0D01650, TBLA0D02070, TBLA0D02240, TBLA0D03740, TBLA0E03360, TBLA0F02420, TBLA0F03130, TBLA0F03600, TBLA0G01910, TBLA0G03070, TBLA0H01820, TBLA0H01920, TBLA0I01880, TBLA0I02470, TBLA0I03270, TBLA0I03280
Energy dependent regulation of mTOR by LKB1-AMPK, and Serine/threonine-protein kinase Atg1-like: TBLA0A01530, TBLA0A08910, TBLA0A09940, TBLA0B00815, TBLA0B03860, TBLA0B09660, TBLA0C01750, TBLA0C04600, TBLA0D01650, TBLA0D02070, TBLA0D02240, TBLA0E03360, TBLA0F02420, TBLA0G01910, TBLA0H01820, TBLA0I03270, TBLA0I03280
Nucleotide-activated protein kinase complex, and CaM pathway: TBLA0A01530, TBLA0D01650, TBLA0D02240, TBLA0E03360, TBLA0G01910, TBLA0I03270
Mixed, incl. Serine/threonine-protein kinase Atg1-like, and AMP-activated protein kinase, glycogen-binding domain: TBLA0A09940, TBLA0B00815, TBLA0B09660, TBLA0C01750, TBLA0D02070, TBLA0F02420, TBLA0H01820
Serine/threonine phosphatases, family 2C, catalytic domain, and Protein phosphatase PTC7 homolog: TBLA0A03130, TBLA0A03190, TBLA0B01830, TBLA0D03740, TBLA0H01920, TBLA0I02470
Cell cycle - yeast, and Ndc80 complex: TBLA0A00260, TBLA0A00720, TBLA0A01540, TBLA0A02050, TBLA0A03920, TBLA0A04490, TBLA0A05340, TBLA0A07030, TBLA0A08120, TBLA0B00490, TBLA0B00600, TBLA0B00830, TBLA0B01630, TBLA0B05160, TBLA0B05850, TBLA0B06620, TBLA0B07430, TBLA0B07970, TBLA0C01010, TBLA0C01400, TBLA0C02250, TBLA0C02310, TBLA0C02490, TBLA0C02660, TBLA0C02670, TBLA0C04570, TBLA0C04650, TBLA0D00460, TBLA0D00490, TBLA0D01310, TBLA0D02330, TBLA0D02510, TBLA0D03100, TBLA0D03440, TBLA0D04000, TBLA0D04930, TBLA0E00250, TBLA0E00530, TBLA0E00540, TBLA0E00750, TBLA0E02340, TBLA0E03320, TBLA0E04060, TBLA0F00860, TBLA0F01100, TBLA0F01630, TBLA0F02320, TBLA0G01490, TBLA0G01710, TBLA0G03150, TBLA0H02230, TBLA0H02820, TBLA0H03440, TBLA0I01660, TBLA0I02840, TBLA0J01200
Mixed, incl. Anaphase-promoting complex, and CDK-mediated phosphorylation and removal of Cdc6: TBLA0A00260, TBLA0A00720, TBLA0A01540, TBLA0A02050, TBLA0A03920, TBLA0A04490, TBLA0A05340, TBLA0A07030, TBLA0A08120, TBLA0B00490, TBLA0B00600, TBLA0B00830, TBLA0B05160, TBLA0B06620, TBLA0B07430, TBLA0B07970, TBLA0C01010, TBLA0C02490, TBLA0C02660, TBLA0C02670, TBLA0C04570, TBLA0C04650, TBLA0D00460, TBLA0D00490, TBLA0D01310, TBLA0D02510, TBLA0D03100, TBLA0D03440, TBLA0D04000, TBLA0D04930, TBLA0E00250, TBLA0E00530, TBLA0E00540, TBLA0E03320, TBLA0F00860, TBLA0F01100, TBLA0F01630, TBLA0F02320, TBLA0G01490, TBLA0G01710, TBLA0G03150, TBLA0H02820, TBLA0H03440, TBLA0I01660, TBLA0I02840, TBLA0J01200
Mixed, incl. Anaphase-promoting complex, and CDK-mediated phosphorylation and removal of Cdc6: TBLA0A00260, TBLA0A00720, TBLA0A01540, TBLA0A02050, TBLA0A03920, TBLA0A05340, TBLA0B00490, TBLA0B00830, TBLA0B05160, TBLA0B06620, TBLA0B07430, TBLA0B07970, TBLA0C01010, TBLA0C02490, TBLA0C02660, TBLA0C02670, TBLA0C04570, TBLA0C04650, TBLA0D00460, TBLA0D01310, TBLA0D02510, TBLA0D03100, TBLA0D03440, TBLA0D04000, TBLA0D04930, TBLA0E00250, TBLA0E00530, TBLA0E00540, TBLA0E03320, TBLA0F00860, TBLA0F01100, TBLA0F02320, TBLA0G01490, TBLA0G03150, TBLA0H02820, TBLA0H03440, TBLA0I01660, TBLA0J01200
Anaphase-promoting complex, and Mitotic Spindle Checkpoint: TBLA0A00260, TBLA0A00720, TBLA0A01540, TBLA0A02050, TBLA0A03920, TBLA0A05340, TBLA0B00830, TBLA0B05160, TBLA0B06620, TBLA0B07430, TBLA0B07970, TBLA0C01010, TBLA0C04570, TBLA0C04650, TBLA0D00460, TBLA0D01310, TBLA0D03440, TBLA0D04000, TBLA0E00250, TBLA0E03320, TBLA0F00860, TBLA0F01100, TBLA0G01490, TBLA0G03150, TBLA0I01660
Anaphase-promoting complex: TBLA0A00260, TBLA0A00720, TBLA0A03920, TBLA0B00830, TBLA0B07970, TBLA0C01010, TBLA0C04570, TBLA0D00460, TBLA0D01310, TBLA0D04000, TBLA0E00250, TBLA0G01490
Anaphase-promoting complex-dependent catabolic process: TBLA0A00260, TBLA0A03920, TBLA0B00830, TBLA0B07970, TBLA0D01310, TBLA0E00250
Inactivation of APC/C via direct inhibition of the APC/C complex, and Positive regulation of cell cycle checkpoint: TBLA0A01540, TBLA0B05160, TBLA0B06620, TBLA0D03440, TBLA0E03320, TBLA0F00860
Mixed, incl. Cyclin A/B-like, and Polo-like kinase mediated events: TBLA0B00490, TBLA0C02490, TBLA0C02660, TBLA0D02510, TBLA0D03100, TBLA0D04930, TBLA0E00530, TBLA0E00540, TBLA0F02320, TBLA0H02820, TBLA0H03440, TBLA0J01200
Polo-like kinase mediated events, and Cyclin A/B-like: TBLA0B00490, TBLA0C02660, TBLA0D02510, TBLA0D04930, TBLA0E00540, TBLA0H02820, TBLA0J01200
KilA/APSES-type HTH, DNA-binding, and Cyclin: TBLA0A04490, TBLA0A07030, TBLA0A08120, TBLA0D00490, TBLA0F01630, TBLA0I02840
Hippo signaling pathway - multiple species: TBLA0B01630, TBLA0B05850, TBLA0C01400, TBLA0C02310, TBLA0E00750
Microtubule-based movement, and Dynactin complex: TBLA0A07230, TBLA0A07320, TBLA0B01070, TBLA0B02650, TBLA0B02950, TBLA0B03680, TBLA0B05460, TBLA0B07540, TBLA0B08220, TBLA0C01880, TBLA0C04960, TBLA0C05310, TBLA0C06870, TBLA0D00640, TBLA0D01190, TBLA0D01620, TBLA0D04480, TBLA0D04730, TBLA0D05690, TBLA0E04320, TBLA0G03500, TBLA0I02100, TBLA0I02190, TBLA0J00960
Spindle microtubule, and Microtubule plus-end: TBLA0A07230, TBLA0A07320, TBLA0B02950, TBLA0B07540, TBLA0C01880, TBLA0C04960, TBLA0C05310, TBLA0D00640, TBLA0D04480, TBLA0D05690, TBLA0G03500, TBLA0J00960
Kinesin motor domain: TBLA0A07230, TBLA0C01880, TBLA0C04960, TBLA0C05310, TBLA0D00640, TBLA0J00960
Tubulin/FtsZ-like, C-terminal domain, and 2-micrometer plasmid partitioning: TBLA0A07320, TBLA0B02950, TBLA0B07540, TBLA0D04480, TBLA0D05690, TBLA0G03500
Dynactin complex, and Actin capping: TBLA0B01070, TBLA0B05460, TBLA0C06870, TBLA0D04730, TBLA0E04320, TBLA0I02100
Mixed, incl. Kinesins, and Transcription factor domain, fungi: TBLA0A00820, TBLA0A03790, TBLA0A05680, TBLA0A05850, TBLA0A09040, TBLA0B01060, TBLA0C00800, TBLA0C03940, TBLA0C05030, TBLA0D04050, TBLA0D05420, TBLA0E01900, TBLA0E02542, TBLA0E04090, TBLA0F02690, TBLA0F04020, TBLA0G02980, TBLA0H01240, TBLA0I01840, TBLA0I02310, TBLA0I03490, TBLA0J00690
Kinesins, and Lipid import into cell: TBLA0A00820, TBLA0A03790, TBLA0A05680, TBLA0C00800, TBLA0C03940, TBLA0E02542, TBLA0F02690, TBLA0G02980, TBLA0I01840, TBLA0I02310
Lipid import into cell, and Tetratricopeptide repeat: TBLA0C03940, TBLA0E02542, TBLA0G02980, TBLA0I01840, TBLA0I02310
Mixed, incl. Histone lysine methylation, and Nucleosome: TBLA0A01860, TBLA0A02090, TBLA0A06020, TBLA0A06030, TBLA0A07210, TBLA0B04080, TBLA0B04090, TBLA0B04390, TBLA0B05050, TBLA0B06870, TBLA0B07330, TBLA0B09060, TBLA0C01170, TBLA0C01490, TBLA0C01730, TBLA0C03110, TBLA0C03810, TBLA0C03990, TBLA0C04520, TBLA0C04590, TBLA0C04880, TBLA0C05500, TBLA0C06790, TBLA0D00190, TBLA0D00800, TBLA0D01440, TBLA0D04710, TBLA0D05120, TBLA0E02770, TBLA0E03030, TBLA0E04210, TBLA0E04220, TBLA0E04990, TBLA0F00310, TBLA0F00320, TBLA0F00520, TBLA0F00770, TBLA0F01230, TBLA0F03770, TBLA0F03830, TBLA0F04240, TBLA0G01100, TBLA0G01890, TBLA0G02960, TBLA0H01330, TBLA0H01520, TBLA0I00680, TBLA0I02600, TBLA0I02610, TBLA0J01040
Mixed, incl. Cell cortex of cell tip, and NCAM signaling for neurite out-growth: TBLA0A05850, TBLA0B01060, TBLA0E01900, TBLA0F04020, TBLA0H01240, TBLA0J00690
Protein insertion into ER membrane, and TRC complex: TBLA0B08480, TBLA0B09400, TBLA0C04150, TBLA0D05610, TBLA0E03240, TBLA0G01050, TBLA0J01280
Mixed, incl. Histone lysine methylation, and Histone H2A/H2B/H3: TBLA0A01860, TBLA0A02090, TBLA0A07210, TBLA0B04080, TBLA0B04090, TBLA0B04390, TBLA0B05050, TBLA0B06870, TBLA0B09060, TBLA0C01170, TBLA0C01730, TBLA0C03110, TBLA0C03810, TBLA0C03990, TBLA0C04520, TBLA0C04590, TBLA0C05500, TBLA0C06790, TBLA0D00800, TBLA0D01440, TBLA0D04710, TBLA0D05120, TBLA0E02770, TBLA0E03030, TBLA0E04210, TBLA0E04220, TBLA0E04990, TBLA0F00310, TBLA0F00320, TBLA0F00770, TBLA0F03770, TBLA0F03830, TBLA0G01100, TBLA0G01890, TBLA0G02960, TBLA0I00680, TBLA0I02600, TBLA0I02610, TBLA0J01040
Mixed, incl. Magnesium-dependent protein serine/threonine phosphatase complex, and SIT4 phosphatase-associated protein: TBLA0A03160, TBLA0A04800, TBLA0A05910, TBLA0A08610, TBLA0B00360, TBLA0C01860, TBLA0C02960, TBLA0C06750, TBLA0D01520, TBLA0D02160, TBLA0D05460, TBLA0E00340, TBLA0E00870, TBLA0E01690, TBLA0E02140, TBLA0E02270, TBLA0F00480, TBLA0F00980, TBLA0F02060, TBLA0G00310, TBLA0G01840, TBLA0I02410, TBLA0I03420
Magnesium-dependent protein serine/threonine phosphatase complex, and Cyclin A/B1/B2 associated events during G2/M transition: TBLA0A03160, TBLA0A04800, TBLA0A05910, TBLA0A08610, TBLA0B00360, TBLA0C01860, TBLA0D01520, TBLA0D02160, TBLA0E00870, TBLA0E01690, TBLA0E02140, TBLA0E02270, TBLA0F00480, TBLA0F00980, TBLA0F02060, TBLA0G00310, TBLA0G01840, TBLA0I02410
CTLA4 inhibitory signaling: TBLA0A04800, TBLA0A05910, TBLA0D02160, TBLA0E02140, TBLA0E02270, TBLA0F02060
Magnesium-dependent protein serine/threonine phosphatase complex, and Regulation of phosphoprotein phosphatase activity: TBLA0A08610, TBLA0B00360, TBLA0C01860, TBLA0E01690, TBLA0F00480, TBLA0F00980, TBLA0G01840
Mixed, incl. Histone lysine methylation, and Histone H2A/H2B/H3: TBLA0A01860, TBLA0A02090, TBLA0A07210, TBLA0B04080, TBLA0B04090, TBLA0B04390, TBLA0B05050, TBLA0B06870, TBLA0C01730, TBLA0C03110, TBLA0C03810, TBLA0C03990, TBLA0C04590, TBLA0C05500, TBLA0D00800, TBLA0D01440, TBLA0D04710, TBLA0D05120, TBLA0E02770, TBLA0E03030, TBLA0E04210, TBLA0E04220, TBLA0E04990, TBLA0F00310, TBLA0F00320, TBLA0F00770, TBLA0F03770, TBLA0F03830, TBLA0G01890, TBLA0G02960, TBLA0I00680, TBLA0I02600, TBLA0I02610, TBLA0J01040
SIT4 phosphatase-associated protein: TBLA0C02960, TBLA0C06750, TBLA0D05460, TBLA0E00340, TBLA0I03420
Cytogamy, and Cation transporter: TBLA0A05280, TBLA0D03790, TBLA0D04290, TBLA0D05650, TBLA0F00270, TBLA0I01830
